Beta-ketoadipate pathway in Allosaccharopolyspora coralli

Class: Aromatic compound metabolism. Proteins placed by automatic annotation (unreviewed entries).

Sub-pathway: 5-oxo-4,5-dihydro-2-furylacetate from catechol
Step 3 of 3: muconolactone Delta-isomerase (EC 5.3.3.4). Genes: catC (GIY23_06625, A0A5Q3Q4J5)
  (S)-muconolactone = (4,5-dihydro-5-oxofuran-2-yl)-acetate [RHEA:12348]
